Organism: Arabidopsis thaliana
Source: MapMan bin assignment (Mercator4 X4, Ensembl Plants 39)

Genes assigned to this bin (4):
- VRN2 (VEFS-Box of polycomb protein)
- FIS2 (VEFS-Box of polycomb protein)
- EMF2 (VEFS-Box of polycomb protein)
- AT4G16810 (VEFS-Box of polycomb protein)

MapMan bin: Chromatin organisation > histone modifications > histone lysine methylation/demethylation > PRC2 histone methylation complex > VRN/FIS/EMF core complexes > SUZ12-like component (EMF2,VRN2,FIS2)
Identifier: 12.3.3.1.1.3
Parent bin: Chromatin organisation > histone modifications > histone lysine methylation/demethylation > PRC2 histone methylation complex > VRN/FIS/EMF core complexes
